# Phenylalanine metabolism - Bacillus pacificus
KEGG pathway bpac00360
Organism: Bacillus pacificus (Prokaryotes > Bacteria > Bacilli > Bacillus)
Derived from the reference map by orthology, which does not show that the pathway is active here.
Only part of this genome's gene assignments is listed here.
Class: Metabolism > Amino acid metabolism

Reactions:
* (3S)-3-Hydroxyadipyl-CoA => 3-Oxoadipyl-CoA. (3S)-3-Hydroxyadipyl-CoA + NAD+ <=> 3-Oxoadipyl-CoA + NADH + H+ (R06941, EC 1.1.1.157). Catalysed by 3-hydroxybutyryl-CoA dehydrogenase: LMD38_00100.
* Phenylpyruvate <=> L-Phenylalanine. L-Phenylalanine + 2-Oxoglutarate <=> Phenylpyruvate + L-Glutamate (R00694, EC 2.6.1.1, 2.6.1.9). Catalysed by aspartate aminotransferase: aspB (LMD38_18625); histidinol-phosphate aminotransferase: hisC (LMD38_12330), hisC (LMD38_18760).
* Phenylpyruvate => 2-Hydroxyphenylacetate. Phenylpyruvate + Oxygen <=> 2-Hydroxyphenylacetate + CO2 (R01372, EC 1.13.11.27). Catalysed by 4-hydroxyphenylpyruvate dioxygenase: hppD (LMD38_24850).
* D-Phenylalanine <=> Phenylpyruvate. D-Phenylalanine + 2-Oxoglutarate <=> Phenylpyruvate + D-Glutamate (R01582, EC 2.6.1.21). Catalysed by D-alanine transaminase: LMD38_00715, dat (LMD38_15480).
* L-Phenylalanine => Phenylpyruvate. L-Phenylalanine + H2O + Oxygen <=> Phenylpyruvate + Ammonia + Hydrogen peroxide (R00689, EC 1.4.3.2). Catalysed by L-amino-acid oxidase: LMD38_16465, LMD38_17040.
* 2-Phenylacetamide => Phenylacetic acid. 2-Phenylacetamide + H2O <=> Phenylacetic acid + Ammonia (R02540, EC 3.5.1.4). Catalysed by amidase: LMD38_14115, LMD38_16255, LMD38_17055.
* Phenethylamine <=> Phenylacetaldehyde. Phenethylamine + Oxygen + H2O <=> Phenylacetaldehyde + Ammonia + Hydrogen peroxide (R02613, EC 1.4.3.4). Catalysed by monoamine oxidase: LMD38_16465, LMD38_17040.
* L-Phenylalanine => L-Tyrosine. Tetrahydrobiopterin + L-Phenylalanine + Oxygen <=> Dihydrobiopterin + L-Tyrosine + H2O (R01795, EC 1.14.16.1). Catalysed by phenylalanine-4-hydroxylase: LMD38_05215.
